A KEGG organism pathway
Organism: Paenibacillus marchantiae (Prokaryotes > Bacteria > Bacilli > Paenibacillus)
Genes are placed on KEGG's reference pathway by orthology. The organism may not use every step.

[Reactions]
D-Glucose 1-phosphate => dTDP-glucose. dTTP + D-Glucose 1-phosphate <=> Diphosphate + dTDP-glucose (R02328, EC 2.7.7.24). Catalysed by glucose-1-phosphate thymidylyltransferase: PTQ21_30970.
dTDP-glucose => dTDP-4-oxo-6-deoxy-D-glucose. dTDP-glucose <=> dTDP-4-oxo-6-deoxy-D-glucose + H2O (R06513, EC 4.2.1.46). Catalysed by dTDP-glucose 4,6-dehydratase: rfbB (PTQ21_01935), PTQ21_03865.

[Compounds on the reference map, across all species]
D-Glucose 1-phosphate; dTDP-glucose; dTDP-4-amino-4,6-dideoxy-D-glucose; Acarbose; dTDP-4-oxo-6-deoxy-D-glucose; Validamycin A; 2-epi-5-epi-Valiolone; 2-epi-5-epi-Valiolone 7-phosphate; 5-epi-Valiolone 7-phosphate; 5-epi-Valiolone; 2-Keto-5-epi-valiolone; Valienone; Valienone 7-phosphate; Salbostatin; Cetoniacytone A; Validoxylamine A; alpha-D-Sedoheptulopyranose 7-phosphate; Acarbose 7IV-phosphate; 5-epi-Valiolol 7-phosphate; 1-epi-Valienol 7-phosphate; 1,7-Diphospho-1-epi-valienol; NDP-1-epi-valienol 7-phosphate; dTDP-acarviose-7-phosphate; 1-epi-Valienol 1-phosphate; NDP-1-epi-valienol; Salbostatin 6'-phosphate; Validamine 7-phosphate; Validone 7-phosphate; Validoxylamine A 7'-phosphate; 2-Amino-5-epi-valiolone; 2-Aminovalienone; Cetoniacytone B; Validamycin B; Valienol 1-phosphate; GDP-valienol; Valienol 7-phosphate

Name of this pathway: Acarbose and validamycin biosynthesis - Paenibacillus marchantiae
KEGG pathway pmah00525
Class: Metabolism > Biosynthesis of other secondary metabolites

[Related pathways]
Pentose phosphate pathway; Amino sugar and nucleotide sugar metabolism
